Retinoblastoma gene in cancer
Gallus gallus pathway, WikiPathways WP2446
This pathway was inferred from Homo sapiens pathway WP2446.gpml (WP2446_r137129) with a 89.0% conversion rate.
Classified as: disease pathway; cancer pathway; cancer

Describes the role of retinoblastoma (RB) gene in cancer.

Proteins on this pathway have targeted assays available via the CPTAC Assay Portal.

Interactions (the order is not curated; it follows the arrows of the diagram):
1. TP53 drives transcription or translation of CDKN1A
2. CDKN1A -| CDK2:CCNE1 complex
3. CDK2:CCNE1 complex -| RB1
4. RB1 stimulates MCM7:RB1 complex
5. RB1 stimulates Rb-E2F complex
6. MCM7:RB1 complex -| (RPA3, RPA2, RPA1)
7. ZNF655:RB1 complex -| [JNK cascade]
8. [JNK cascade] stimulates [DNA damage response, signal transduction resulting in induction of apoptosis]
9. MYC stimulates CDK2:CCNE1 complex
10. SKP2:RB1 complex -| CDKN1B:SKP2 complex (PMID 15469821)
11. CDKN1B:SKP2 complex -| CDKN1B
12. CDKN1B -| CDK2:CCNE1 complex
13. ABL1:RB1 complex -| ABL1 (PMID 8242749)
14. ABL1:RB1 complex -| Rb-E2F complex (PMID 7565706)
15. RAF1:RB1 complex -| Rb-E2F complex
16. MAPK13 -| RB1
17. (gga-mir-29b-2, gga-mir-29b-1) -| CDK6 (PMID 19850741)
18. MDM2:RB1 complex -| Rb-E2F complex
19. [growth factor activity] stimulates [MAP kinase activity]
20. [MAP kinase activity] stimulates CDK6:CCND1 complex
21. [MAP kinase activity] stimulates CDK4:CCND1 complex
22. CDK6:CCND1 complex -| RB1
23. CDK4:CCND1 complex -| RB1
24. PRMT2:RB1 complex stimulates Rb-E2F complex
25. PRMT2:RB1 complex -| [G1/S transition of mitotic cell cycle]
26. SUV39H1:TFDP1:E2F1:RB1 complex stimulates [histone H3-K9 methylation]
27. Rb-E2F complex -| TFDP1:E2F2 complex
28. TFDP1:E2F2 complex drives transcription or translation of (CCNB1, CCNA2)
29. TFDP1:E2F2 complex drives transcription or translation of (SMC2, MSH6, BARD1, SMC3, PRKDC)
30. TFDP1:E2F2 complex drives transcription or translation of (PLK4, CDC25B)
31. TFDP1:E2F2 complex drives transcription or translation of (TOP2A, RRM1)
32. TFDP1:E2F2 complex drives transcription or translation of (TTK, STMN1)
33. TFDP1:E2F2 complex drives transcription or translation of (FAF1, ANLN, HMGB1, KIF4B, RABIF, POLD3, DCK, SMARCA2, H2AFZ, HMGB2, HLTF)
34. TFDP1:E2F2 complex drives transcription or translation of CDT1 (this step -> E2F1 (transcription/translation))
35. TFDP1:E2F2 complex drives transcription or translation of (POLA1, PRIM1, POLE2)
36. TFDP1:E2F2 complex drives transcription or translation of (CCNE2, CCDC6, CCND3, CDC25A, CCNB1, CCNE1, CDK1)
37. TFDP1:E2F2 complex drives transcription or translation of (RRM2, TYMS, DHFR, E2F3, TFDP1)
38. TFDP1:E2F2 complex drives transcription or translation of (ORC1, MCM7, RPA1, CDC45, MCM3, CDK1, MCM6, MCM4, POLE, WEE1, CDC7)
39. TFDP1:E2F2 complex drives transcription or translation of (RFC5, RFC4, SMC1A, CHEK1, FANCG, RFC3)
40. (CCNB1, CCNA2) stimulates [regulation of cyclin-dependent protein kinase activity]
41. (CCNB1, CCNA2) stimulates [G2/M transition of mitotic cell cycle]
42. (SMC2, MSH6, BARD1, SMC3, PRKDC) stimulates [DNA repair]
43. (PLK4, CDC25B) stimulates [G2/M transition of mitotic cell cycle]
44. (TOP2A, RRM1) stimulates [DNA replication]
45. (TTK, STMN1) stimulates [mitotic spindle organization]
46. CDT1 stimulates [DNA replication checkpoint]
47. CDT1 stimulates [G1/S transition of mitotic cell cycle]
48. (POLA1, PRIM1, POLE2) stimulates [G1/S transition of mitotic cell cycle]
49. (POLA1, PRIM1, POLE2) stimulates [M/G1 transition of mitotic cell cycle]
50. (CCNE2, CCDC6, CCND3, CDC25A, CCNB1, CCNE1, CDK1) stimulates [regulation of cyclin-dependent protein kinase activity]
51. (CCNE2, CCDC6, CCND3, CDC25A, CCNB1, CCNE1, CDK1) stimulates [G1/S transition of mitotic cell cycle]
52. (RRM2, TYMS, DHFR, E2F3, TFDP1) stimulates [mitotic cell cycle]
53. (RRM2, TYMS, DHFR, E2F3, TFDP1) stimulates [G1/S transition of mitotic cell cycle]
54. (ORC1, MCM7, RPA1, CDC45, MCM3, CDK1, MCM6, MCM4, POLE, WEE1, CDC7) stimulates [G1/S transition of mitotic cell cycle]
55. (ORC1, MCM7, RPA1, CDC45, MCM3, CDK1, MCM6, MCM4, POLE, WEE1, CDC7) stimulates [cell cycle checkpoint]
56. (RFC5, RFC4, SMC1A, CHEK1, FANCG, RFC3) stimulates [cell cycle checkpoint]
57. gga-mir-21 -| MSH6 (PMID 21078976)
58. gga-mir-21 -| E2F1 (PMID 9528081)
59. gga-mir-21 -| CDC25A (PMID 18591254)
60. E2F1 stimulates [G1/S transition of mitotic cell cycle]
61. MDM2 -| TP53
62. TP53 drives transcription or translation of MDM2
63. TP53 -| [G1/S transition of mitotic cell cycle]

Also drawn, without a connecting line: RBP1:HDAC1:TFDP1:E2F1:RB1 complex; TFDP1:E2F1 complex; TFDP2:E2F1 complex; E2F2:TFDP1:RB1 complex; TFDP1:E2F2 complex; E2F1:TFDP1:RB1 complex; SAP30:RBBP7:SIN3A:RBBP4:RBP1:HDAC1:TFDP2:E2F1:RB1 complex; TFDP2:E2F2 complex; RBP1:HDAC1:TFDP2:E2F1:RB1 complex; RBP1:HDAC1:TFDP2:E2F2:RB1 complex; RBP1:HDAC1:TFDP2:E2F3:RB1 complex; MDM2:TFDP1:E2F1 complex; RBP1:HDAC1:TFDP1:E2F3:RB1 complex; E2F3:TFDP1:RB1 complex; RBP1:HDAC1:TFDP1:E2F2:RB1 complex; DNMT1:RBP1:HDAC1:TFDP1:E2F1:RB1 complex

Genes and proteins (84): ORC1, RAF1, FAF1, RPA1, CCNB1, CDC45, SMC2, PLK4, ANLN, NPAT, RRM2, MCM3, TYMS, POLA1, MDM2, CDT1, MSH6, HMGB1, CDK1, SUV39H1, KIF4B, RFC5, gga-mir-29b-2, RFC4, gga-mir-29b-1, CCNE2, E2F1, SAP30, CCDC6, MCM6, RABIF, BARD1, POLD3, MCM4, PRIM1, CDK2, gga-mir-21, POLE, CCND3, CDC25A, CDC25B, CDKN1A, RPA3, POLE2, RBBP7, CDKN1B, DCK, SMARCA2, TOP2A, WEE1, CCNE1, DHFR, SMC3, SKP2, ABL1, TFDP1, CCND1, SIN3A, MAPK13, DNMT1, H2AFZ, TTK, SMC1A, RPA2, CHEK1, RBP1, RB1, HMGB2, TP53, CDC7, PRKDC, HDAC1, MYC, FANCG, RBBP4, PCNA, CCNA2, STMN1, RRM1, RFC3, E2F2, E2F3, TFDP2, CDK6

Linked pathways: mitotic cell cycle; M/G1 transition of mitotic cell cycle; G1/S transition of mitotic cell cycle; DNA replication checkpoint; cell cycle checkpoint; growth factor activity; DNA replication; regulation of cyclin-dependent protein kinase activity; DNA repair; MAP kinase activity; G2/M transition of mitotic cell cycle; JNK cascade; histone H3-K9 methylation; DNA damage response, signal transduction resulting in induction of apoptosis; mitotic spindle organization
Diagram labels: Examples of RB-E2F complexes inhibiting E2F-driven gene expression; Examples of RB-E2F complexes promoting E2F-driven gene expression
References:
- Garzon R et al. (2009) MicroRNA 29b functions in acute myeloid leukemia. Blood. PMID 19850741
- Domínguez R et al. (1997) [Leukoencephalopathy: the frontier between what is reversible and what is persistent]. Rev Neurol. PMID 9528081
- Valeri N et al. (2010) MicroRNA-21 induces resistance to 5-fluorouracil by down-regulating human DNA MutS homolog 2 (hMSH2). Proc Natl Acad Sci U S A. PMID 21078976
- Welch PJ et al. (1995) Abrogation of retinoblastoma protein function by c-Abl through tyrosine kinase-dependent and -independent mechanisms. Mol Cell Biol. PMID 7565706
- Gabriely G et al. (2008) MicroRNA 21 promotes glioma invasion by targeting matrix metalloproteinase regulators. Mol Cell Biol. PMID 18591254
- Welch PJ et al. (1993) A C-terminal protein-binding domain in the retinoblastoma protein regulates nuclear c-Abl tyrosine kinase in the cell cycle. Cell. PMID 8242749
- Ji P et al. (2004) An Rb-Skp2-p27 pathway mediates acute cell cycle inhibition by Rb and is retained in a partial-penetrance Rb mutant. Mol Cell. PMID 15469821